Pathway: Malaria - Phyllostomus hastatus (greater spear-nosed bat)
KEGG pathway phas05144
Organism: Phyllostomus hastatus (greater spear-nosed bat) (Eukaryotes > Animals > Mammals > Chiroptera)
The steps and any description are KEGG's general ones. This genome's genes are matched to them by orthology.
Class: Human Diseases > Infectious disease: parasitic

Plasmodium protozoa are parasites that account for malaria infection. Sporozoite forms of the parasite are injected by mosquito bites under the skin and are carried to the liver where they develop into the merozoite form. Sporozoite invasion of hepatocytes is mediated by parasite surface protein like CSP. Subsequent infection into red blood cells (RBCs) by merozoites causes malaria disease via aberrant cytokine production and sequestration of parasite-infected red blood cells (pRBCs) to host endothelium. Microvasculature sequestration in the brain brings about cerebral malaria that can results in death or persisting neurological impairment. PfEMP1 has been suggested as the key adhesive molecule of pRBCs.

Interactions and regulation (reference wiring, genes placed by orthology):
  Key: -> activation, -| inhibition, => induced expression, =| repressed expression, --- binding, -+- dissociation, ..> indirect effect, -/- lost interaction, ... state change.
  TLR9 -> MYD88
  TLR2/TLR4 -> MYD88
  HGF -> MET
  ITGAL/ITGB2 --- ICAM1
  CD40LG --- CD40

Genes:
  TNF (123810433): tumor necrosis factor isoform X1 [K03156]
  CD40 (123814884): tumor necrosis factor receptor superfamily member 5 isoform X1 [K03160]
  CD40LG (123819099): CD40 ligand [K03161]
  CR1 (123826717): LOW QUALITY PROTEIN: complement receptor type 1 [K04011]
  IL1B (123811854): interleukin-1 beta [K04519]
  LRP1 (123812655): prolow-density lipoprotein receptor-related protein 1 [K04550]
  THBS3 (123804394): thrombospondin-3 isoform X1 [K04659]
  THBS2 (123822087): thrombospondin-2 [K04659]
  THBS4 (123824624): thrombospondin-4 [K04659]
  COMP (123828346): cartilage oligomeric matrix protein [K04659]
  IFNG (123812973): interferon gamma [K04687]
  MYD88 (123830839): myeloid differentiation primary response protein MyD88 isoform X1 [K04729]
  MET (123824375): hepatocyte growth factor receptor isoform X1 [K05099; EC 2.7.10.1]
  IL6 (123811876): interleukin-6 isoform X1 [K05405]
  IL12A (123827188): interleukin-12 subunit alpha [K05406]
  CSF3 (123817183): granulocyte colony-stimulating factor [K05423]
  IL10 (123820638): interleukin-10 [K05443]
  HGF (123811490): hepatocyte growth factor isoform X1 [K05460]
  IL18 (123819718): interleukin 18 [K05482]
  ITGAL (123825537): integrin alpha-L isoform X1 [K05718]
  SDC1 (123822534): syndecan-1 [K06257]
  CD36 (123811382): platelet glycoprotein 4 [K06259]
  ITGB2 (123828067): integrin beta-2 [K06464]
  PECAM1 (123817002): platelet/endothelial cell adhesion molecule [K06471]
  ICAM1 (123828517): intercellular adhesion molecule 1 [K06490]
  SELE (123818492): E-selectin [K06494]
  SELP (123818399): P-selectin [K06496]
  CD81 (123807359): CD81 antigen [K06508]
  VCAM1 (123804644): vascular cell adhesion molecule 1 [K06527]
  ACKR1 (123820590): atypical chemokine receptor 1 [K06574]
  GYPA (123813924): glycophorin A [K06575]
  GYPC (123826631): glycophorin C [K06576]
  123819382: killer cell lectin-like receptor subfamily K member 1 [K06728]
  123819385: killer cell lectin-like receptor subfamily K member 1 [K06728]
  CXCL8 (123831231): interleukin-8 [K10030]
  123831253: C-X-C motif chemokine 15-like [K10030]
  TLR2 (123813727): toll-like receptor 2 [K10159]
  TLR4 (123820226): toll-like receptor 4 [K10160]
  TLR9 (123830732): toll-like receptor 9 [K10161]
  123816833: T cell receptor alpha chain V region [K10784]
  TGFB1 (123823713): transforming growth factor beta-1 proprotein [K13375]
  TGFB2 (123804941): transforming growth factor beta-2 proprotein isoform X1 [K13376]
  TGFB3 (123808879): transforming growth factor beta-3 proprotein [K13377]
  123817409: C-C motif chemokine 2 [K14624]
  THBS1 (123808233): thrombospondin-1 [K16857]
  123812909: killer cell lectin-like receptor subfamily A [K23459]
